# Cysteine and methionine metabolism - Providencia vermicola
KEGG pathway pvc00270
Organism: Providencia vermicola (Prokaryotes > Bacteria > Enterobacteria > Providencia)
Derived from the reference map by orthology, which does not show that the pathway is active here.
Class: Metabolism > Amino acid metabolism

Methionine biosynthesis, aspartate => homoserine => methionine (module M00017, complete in this genome):
Step 1: L-Aspartate => 4-Phospho-L-aspartate. ATP + L-Aspartate <=> ADP + 4-Phospho-L-aspartate (R00480, EC 2.7.2.4). Catalysed by aspartate kinase: lysC (G3341_01930); bifunctional aspartokinase / homoserine dehydrogenase 1: thrA (G3341_03100); bifunctional aspartokinase / homoserine dehydrogenase 2: G3341_18865.
Step 2: 4-Phospho-L-aspartate => L-Aspartate 4-semialdehyde. L-Aspartate 4-semialdehyde + Orthophosphate + NADP+ <=> 4-Phospho-L-aspartate + NADPH + H+ (R02291, EC 1.2.1.11). Catalysed by aspartate-semialdehyde dehydrogenase: asd (G3341_00040).
Step 3: L-Aspartate 4-semialdehyde <=> L-Homoserine. L-Homoserine + NAD+ <=> L-Aspartate 4-semialdehyde + NADH + H+ (R01773, EC 1.1.1.3). Catalysed by bifunctional aspartokinase / homoserine dehydrogenase 1: thrA; bifunctional aspartokinase / homoserine dehydrogenase 2: G3341_18865. Alternatively: L-Homoserine + NADP+ <=> L-Aspartate 4-semialdehyde + NADPH + H+ (R01775, EC 1.1.1.3). Catalysed by bifunctional aspartokinase / homoserine dehydrogenase 1: thrA; bifunctional aspartokinase / homoserine dehydrogenase 2: G3341_18865.
Step 4: L-Homoserine <=> O-Succinyl-L-homoserine. Succinyl-CoA + L-Homoserine <=> CoA + O-Succinyl-L-homoserine (R01777, EC 2.3.1.46). Catalysed by homoserine O-succinyltransferase/O-acetyltransferase: metA (G3341_01865).
Step 5: O-Succinyl-L-homoserine => L-Cystathionine. O-Succinyl-L-homoserine + L-Cysteine <=> L-Cystathionine + Succinate (R03260, EC 2.5.1.48). Catalysed by cystathionine gamma-synthase: metB (G3341_18870).
Step 6: From the product of step 3: L-Homoserine => O-Phospho-L-homoserine. ATP + L-Homoserine <=> ADP + O-Phospho-L-homoserine (R01771, EC 2.7.1.39). Catalysed by homoserine kinase: thrB (G3341_03105).
Step 7: O-Phospho-L-homoserine => L-Cystathionine. Reaction R13363. No gene is listed for this step.
Step 8: L-Cystathionine => L-Homocysteine. L-Cystathionine + H2O <=> L-Homocysteine + Ammonia + Pyruvate (R01286, EC 4.4.1.13). Catalysed by cysteine-S-conjugate beta-lyase: metC (G3341_03245).
Step 9: L-Homocysteine => L-Methionine. 5-Methyltetrahydrofolate + L-Homocysteine <=> Tetrahydrofolate + L-Methionine (R00946, EC 2.1.1.13). Catalysed by 5-methyltetrahydrofolate--homocysteine methyltransferase: metH (G3341_01915). Alternatively: 5-Methyltetrahydropteroyltri-L-glutamate + L-Homocysteine <=> Tetrahydropteroyltri-L-glutamate + L-Methionine (R04405, EC 2.1.1.14). Catalysed by 5-methyltetrahydropteroyltriglutamate--homocysteine methyltransferase: metE (G3341_02535).

Cysteine biosynthesis, serine => cysteine (module M00021, complete in this genome):
Step 1: L-Serine <=> O-Acetyl-L-serine. L-Serine + Acetyl-CoA <=> O-Acetyl-L-serine + CoA (R00586, EC 2.3.1.30). Catalysed by serine O-acetyltransferase: cysE (G3341_19140).
Step 2: O-Acetyl-L-serine + Hydrogen sulfide => L-Cysteine. O-Acetyl-L-serine + Hydrogen sulfide <=> L-Cysteine + Acetate (R00897, EC 2.5.1.47). Catalysed by cysteine synthase: cysK (G3341_07470).

Methionine degradation (module M00035, partly present):
Step 1: L-Methionine => S-Adenosyl-L-methionine. Orthophosphate + Diphosphate + S-Adenosyl-L-methionine <=> ATP + L-Methionine + H2O (R00177, EC 2.5.1.6). Catalysed by S-adenosylmethionine synthetase: metK (G3341_05850).
Step 2: S-Adenosyl-L-methionine => S-Adenosyl-L-homocysteine. S-Adenosyl-L-methionine + DNA cytosine <=> S-Adenosyl-L-homocysteine + 5-Methylcytosine in DNA (R04858, EC 2.1.1.37). Catalysed by DNA (cytosine-5)-methyltransferase 1: G3341_10700, G3341_12575, G3341_19825.
Step 3: S-Adenosyl-L-homocysteine => L-Homocysteine. S-Adenosyl-L-homocysteine + H2O <=> Adenosine + L-Homocysteine (R00192, EC 3.13.2.1). Catalysed by adenosylhomocysteinase: G3341_10480.
Step 4: L-Serine + L-Homocysteine => L-Cystathionine. Reaction R01290. No gene is listed for this step.

Cysteine biosynthesis, methionine => cysteine (module M00609, partly present):
Step 1: L-Methionine => S-Adenosyl-L-methionine. Reaction R00177 (metK), as in step 1 of module M00035.
Step 2: S-Adenosyl-L-methionine => S-Adenosyl-L-homocysteine. Reaction R10404. No gene is listed for this step.
Step 3: S-Adenosyl-L-homocysteine => S-Ribosyl-L-homocysteine. S-Adenosyl-L-homocysteine + H2O <=> S-Ribosyl-L-homocysteine + Adenine (R00194, EC 3.2.2.9). Catalysed by adenosylhomocysteine nucleosidase: mtnN (G3341_05150).
Step 4: S-Ribosyl-L-homocysteine => L-Homocysteine. S-Ribosyl-L-homocysteine <=> (S)-4,5-Dihydroxypentane-2,3-dione + L-Homocysteine (R01291, EC 4.4.1.21). Catalysed by S-ribosylhomocysteine lyase: luxS (G3341_04405).
Step 5: L-Homocysteine => L-Cystathionine. Reaction R10305. No gene is listed for this step.
Step 6: L-Cystathionine <=> L-Cysteine. Reaction R01001. No gene is listed for this step.

Further reactions:
  5'-Methylthioadenosine => 5-Methylthio-D-ribose. 5'-Methylthioadenosine + H2O <=> Adenine + 5-Methylthio-D-ribose (R01401, EC 3.2.2.9). Catalysed by adenosylhomocysteine nucleosidase: mtnN.
  5'-Methylthioadenosine => S-Methyl-5-thio-D-ribose 1-phosphate. 5'-Methylthioadenosine + Orthophosphate <=> Adenine + S-Methyl-5-thio-D-ribose 1-phosphate (R01402, EC 2.4.2.28). Catalysed by purine-nucleoside/S-methyl-5'-thioadenosine phosphorylase / adenosine deaminase: pgeF (G3341_04480).
  4-Methylthio-2-oxobutanoic acid => L-Methionine. 4-Methylthio-2-oxobutanoic acid + L-Glutamate <=> L-Methionine + 2-Oxoglutarate (R07396, EC 2.6.1.57). Catalysed by aromatic-amino-acid transaminase: G3341_02450.
  L-Methionine => Methanethiol. L-Methionine + H2O <=> Methanethiol + Ammonia + 2-Oxobutanoate (R00654, EC 4.4.1.11). Catalysed by methionine-gamma-lyase: G3341_03350, megL (G3341_04535).
  Methanethiol => L-Methionine. O-Acetyl-L-homoserine + Methanethiol <=> L-Methionine + Acetate (R00651, EC 2.5.1.49). Catalysed by O-acetylhomoserine (thiol)-lyase: G3341_02190.
  L-Homoserine => O-Acetyl-L-homoserine. Acetyl-CoA + L-Homoserine <=> CoA + O-Acetyl-L-homoserine (R01776, EC 2.3.1.31). Catalysed by homoserine O-succinyltransferase/O-acetyltransferase: metA.
  O-Acetyl-L-homoserine => L-Homocysteine. O-Acetyl-L-homoserine + Hydrogen sulfide <=> L-Homocysteine + Acetate (R01287, EC 2.5.1.49). Catalysed by O-acetylhomoserine (thiol)-lyase: G3341_02190.
  O-Acetyl-L-homoserine => L-Homocysteine. O-Acetyl-L-homoserine + Thiosulfate + Thioredoxin + H+ <=> L-Homocysteine + Sulfite + Thioredoxin disulfide + Acetate (R02026). Catalysed by cystathionine gamma-synthase: metB; O-acetylhomoserine (thiol)-lyase: G3341_02190.
  O-Acetyl-L-homoserine => L-Cystathionine. O-Acetyl-L-homoserine + L-Cysteine <=> L-Cystathionine + Acetate (R03217, EC 2.5.1.48). Catalysed by cystathionine gamma-synthase: metB.
  O-Succinyl-L-homoserine => 2-Oxobutanoate. O-Succinyl-L-homoserine + H2O <=> 2-Oxobutanoate + Succinate + Ammonia (R00999, EC 2.5.1.48). Catalysed by cystathionine gamma-synthase: metB.
  2-Oxobutanoate <=> (S)-2-Aminobutanoate. (S)-2-Aminobutanoate + 2-Oxoglutarate <=> 2-Oxobutanoate + L-Glutamate (R10991, EC 2.6.1.42). Catalysed by branched-chain amino acid aminotransferase: G3341_18415.
  (S)-2-Aminobutanoate => gamma-L-Glutamyl-L-2-aminobutyrate. ATP + L-Glutamate + (S)-2-Aminobutanoate <=> ADP + Orthophosphate + gamma-L-Glutamyl-L-2-aminobutyrate (R10993, EC 6.3.2.2). Catalysed by glutamate---cysteine ligase: G3341_04400.
  O-Succinyl-L-homoserine => L-Homocysteine. O-Succinyl-L-homoserine + Hydrogen sulfide <=> L-Homocysteine + Succinate (R01288, EC 2.5.1.48). Catalysed by cystathionine gamma-synthase: metB.
  L-Cysteine <=> Pyruvate. L-Cysteine + H2O <=> Hydrogen sulfide + Pyruvate + Ammonia (R00782, EC 4.4.1.13). Catalysed by cysteine-S-conjugate beta-lyase: metC.
  3-Sulfino-L-alanine => 3-Sulfinylpyruvate. 3-Sulfino-L-alanine + 2-Oxoglutarate <=> 3-Sulfinylpyruvate + L-Glutamate (R02619, EC 2.6.1.1). Catalysed by aspartate aminotransferase: G3341_14070.
  Mercaptopyruvate => Pyruvate. Mercaptopyruvate + Thioredoxin <=> Hydrogen sulfide + Pyruvate + Thioredoxin disulfide (R03105, EC 2.8.1.2). Catalysed by thiosulfate/3-mercaptopyruvate sulfurtransferase: sseA (G3341_14705).
  L-Cysteine <=> Mercaptopyruvate. L-Cysteine + 2-Oxoglutarate <=> Mercaptopyruvate + Glutamate (R00896, EC 2.6.1.1). Catalysed by aspartate aminotransferase: G3341_14070.
  L-Cysteate <=> 3-Sulfopyruvate. L-Cysteate + 2-Oxoglutarate <=> 3-Sulfopyruvate + L-Glutamate (R02433, EC 2.6.1.1). Catalysed by aspartate aminotransferase: G3341_14070.
  L-Cysteine <=> D-Cysteine (R00903, EC 5.1.1.10). Catalysed by amino-acid racemase: G3341_11540; amino-acid racemase: G3341_10690.
  D-Cysteine => Pyruvate. D-Cysteine + H2O <=> Hydrogen sulfide + Ammonia + Pyruvate (R01874, EC 4.4.1.15). Catalysed by D-cysteine desulfhydrase: G3341_10515.
  L-Cystine => Thiocysteine. L-Cystine + H2O <=> Pyruvate + Ammonia + Thiocysteine (R02408, EC 4.4.1.13). Catalysed by cysteine-S-conjugate beta-lyase: metC.
  L-Serine => Dehydroalanine. L-Serine <=> Dehydroalanine + H2O (R00590, EC 4.3.1.17). Catalysed by L-serine dehydratase: G3341_09600, G3341_14455.
  O-Phospho-L-serine <=> 3-Phosphonooxypyruvate. O-Phospho-L-serine + 2-Oxoglutarate <=> 3-Phosphonooxypyruvate + L-Glutamate (R04173, EC 2.6.1.52). Catalysed by phosphoserine aminotransferase: serC (G3341_14170).
  3-Phosphonooxypyruvate <=> 3-Phospho-D-glycerate. 3-Phospho-D-glycerate + NAD+ <=> 3-Phosphonooxypyruvate + NADH + H+ (R01513, EC 1.1.1.95). Catalysed by D-3-phosphoglycerate dehydrogenase / 2-oxoglutarate reductase: G3341_00495, serA (G3341_06185).
  O-Phospho-L-serine => L-Cysteine. O-Phospho-L-serine + Hydrogen sulfide <=> L-Cysteine + Orthophosphate (R07274, EC 2.5.1.47). Catalysed by cysteine synthase: cysK.
  O-Acetyl-L-serine => S-Sulfo-L-cysteine. O-Acetyl-L-serine + Thiosulfate <=> S-Sulfo-L-cysteine + Acetate (R03132, EC 2.5.1.144). Catalysed by S-sulfo-L-cysteine synthase (O-acetyl-L-serine-dependent): cysM (G3341_07450).
  L-Methionine S-oxide => L-Methionine. L-Methionine + Thioredoxin disulfide + H2O <=> L-Methionine S-oxide + Thioredoxin (R02025, EC 1.8.4.14). Catalysed by L-methionine (R)-S-oxide reductase: G3341_09665.
  (2R)-3-Sulfolactate <=> 3-Sulfopyruvate. (2R)-3-Sulfolactate + NAD+ <=> 3-Sulfopyruvate + NADH + H+ (R07136, EC 1.1.1.37). Catalysed by malate dehydrogenase: mdh (G3341_17825).

Modules complete in this genome:
  Cysteine biosynthesis, serine => cysteine (M00021)
  Methionine biosynthesis, aspartate => homoserine => methionine (M00017)
